Fatty acid biosynthesis in Pseudoclavibacter chungangensis

Class: Lipid metabolism. Proteins placed by automatic annotation (unreviewed entries).

Member: beta-ketoacyl-[acyl-carrier-protein] synthase I (EC 2.3.1.41); beta-ketoacyl-[acyl-carrier-protein] synthase II (EC 2.3.1.179). Genes: fabF (F8O01_15305, A0A7J5BQK7)
  a fatty acyl-[ACP] + malonyl-[ACP] + H(+) = a 3-oxoacyl-[ACP] + holo-[ACP] + CO2 [RHEA:22836]
  (9Z)-hexadecenoyl-[ACP] + malonyl-[ACP] + H(+) = 3-oxo-(11Z)-octadecenoyl-[ACP] + holo-[ACP] + CO2 [RHEA:55040]
Other members. Genes: acpP (F8O01_15310, A0A7J5BQA5), F8O01_07340 (A0A7J5BTX2)
